MapMan bin: Carbohydrate metabolism > sucrose metabolism > degradation > invertase activities
Species: Medicago truncatula
Database: MapMan bin assignment (PLAZA 5.0)
Identifier: 3.1.4.1
Parent bin: Carbohydrate metabolism > sucrose metabolism > degradation
Child terms with annotated genes: Carbohydrate metabolism > sucrose metabolism > degradation > invertase activities > acid beta-fructofuranosidase (CWIN) (8); Carbohydrate metabolism > sucrose metabolism > degradation > invertase activities > acid beta-fructofuranosidase (VIN) (2); Carbohydrate metabolism > sucrose metabolism > degradation > invertase activities > alkaline sucrose-specific invertase (CIN) (8)

Carbohydrate metabolism > sucrose metabolism > degradation > invertase activities > acid beta-fructofuranosidase (CWIN) (8):
- Medtr1g015910
- Medtr1g015970
- Medtr1g015980
- Medtr1g059700
- Medtr2g099950
- Medtr5g066380
- Medtr7g105050
- Medtr8g017410

Carbohydrate metabolism > sucrose metabolism > degradation > invertase activities > acid beta-fructofuranosidase (VIN) (2):
Medtr3g008530, Medtr4g101630

Carbohydrate metabolism > sucrose metabolism > degradation > invertase activities > alkaline sucrose-specific invertase (CIN) (8):
Medtr4g075540, Medtr1g096140, Medtr1g095970, Medtr8g092170, Medtr1g084610, Medtr4g123030, Medtr7g111890, Medtr3g117710
